# Phytohormone action > jasmonic acid > biosynthesis > allene oxidase synthase (AOS)

Organism: Populus trichocarpa
Source: MapMan bin assignment (PLAZA 5.0)

Genes assigned to this bin (5):
LOC18104979, LOC7457505, LOC7462912, LOC7480604, LOC7480605

Identifier: 11.7.1.3
Parent bin: Phytohormone action > jasmonic acid > biosynthesis
